A KEGG organism pathway
Organism: Lysinibacillus varians (Prokaryotes > Bacteria > Bacilli > Lysinibacillus)
Projected from a reference pathway through KEGG orthologs, so not all of it need apply to this organism.

Reaction sequence 1:
(1) Acetyl-[acyl-carrier protein] + Malonyl-[acyl-carrier protein] => Acetoacetyl-[acp]. Acetyl-[acyl-carrier protein] + Malonyl-[acyl-carrier protein] <=> Acetoacetyl-[acp] + CO2 + Acyl-carrier protein (R04355, EC 2.3.1.179). Catalysed by 3-oxoacyl-[acyl-carrier-protein] synthase II: T479_03515, T479_16650.
(2) Acetoacetyl-[acp] <=> (3R)-3-Hydroxybutanoyl-[acyl-carrier protein]. (3R)-3-Hydroxybutanoyl-[acyl-carrier protein] + NADP+ <=> Acetoacetyl-[acp] + NADPH + H+ (R04533, EC 1.1.1.100). Catalysed by 3-oxoacyl-[acyl-carrier protein] reductase: T479_04885, T479_05405, T479_08025, T479_20690, T479_10540, T479_22575, fabG (T479_08865), T479_04175.
(3) (3R)-3-Hydroxybutanoyl-[acyl-carrier protein] <=> But-2-enoyl-[acyl-carrier protein]. (3R)-3-Hydroxybutanoyl-[acyl-carrier protein] <=> But-2-enoyl-[acyl-carrier protein] + H2O (R04428, EC 4.2.1.59). Catalysed by 3-hydroxyacyl-[acyl-carrier-protein] dehydratase: T479_02890.
(4) But-2-enoyl-[acyl-carrier protein] <=> Butyryl-[acp]. Butyryl-[acp] + NAD+ <=> But-2-enoyl-[acyl-carrier protein] + NADH + H+ (R04429, EC 1.3.1.9). Catalysed by enoyl-[acyl-carrier protein] reductase I: T479_07325. Alternatively: Butyryl-[acp] + NADP+ <=> But-2-enoyl-[acyl-carrier protein] + NADPH + H+ (R04430, EC 1.3.1.10). Catalysed by enoyl-[acyl-carrier protein] reductase I: T479_07325.
(5) Butyryl-[acp] + Malonyl-[acyl-carrier protein] => 3-Oxohexanoyl-[acp]. Butyryl-[acp] + Malonyl-[acyl-carrier protein] <=> 3-Oxohexanoyl-[acp] + CO2 + Acyl-carrier protein (R04952, EC 2.3.1.179). Catalysed by 3-oxoacyl-[acyl-carrier-protein] synthase II: T479_03515, T479_16650.
(6) 3-Oxohexanoyl-[acp] <=> (3R)-3-Hydroxyhexanoyl-[acyl-carrier protein]. (3R)-3-Hydroxyhexanoyl-[acyl-carrier protein] + NADP+ <=> 3-Oxohexanoyl-[acp] + NADPH + H+ (R04953, EC 1.1.1.100). Catalysed by 3-oxoacyl-[acyl-carrier protein] reductase: T479_04885, T479_05405, T479_08025, T479_20690, T479_10540, T479_22575, fabG, T479_04175.
(7) (3R)-3-Hydroxyhexanoyl-[acyl-carrier protein] <=> trans-Hex-2-enoyl-[acp]. (3R)-3-Hydroxyhexanoyl-[acyl-carrier protein] <=> trans-Hex-2-enoyl-[acp] + H2O (R04954, EC 4.2.1.59). Catalysed by 3-hydroxyacyl-[acyl-carrier-protein] dehydratase: T479_02890.
(8) trans-Hex-2-enoyl-[acp] <=> Hexanoyl-[acp]. Hexanoyl-[acp] + NAD+ <=> trans-Hex-2-enoyl-[acp] + NADH + H+ (R04955, EC 1.3.1.9). Catalysed by enoyl-[acyl-carrier protein] reductase I: T479_07325. Alternatively: Hexanoyl-[acp] + NADP+ <=> trans-Hex-2-enoyl-[acp] + NADPH + H+ (R04956, EC 1.3.1.10). Catalysed by enoyl-[acyl-carrier protein] reductase I: T479_07325.
(9) Hexanoyl-[acp] + Malonyl-[acyl-carrier protein] => 3-Oxooctanoyl-[acp]. Hexanoyl-[acp] + Malonyl-[acyl-carrier protein] <=> 3-Oxooctanoyl-[acp] + CO2 + Acyl-carrier protein (R04957, EC 2.3.1.179). Catalysed by 3-oxoacyl-[acyl-carrier-protein] synthase II: T479_03515, T479_16650.
(10) 3-Oxooctanoyl-[acp] <=> (3R)-3-Hydroxyoctanoyl-[acyl-carrier protein]. (3R)-3-Hydroxyoctanoyl-[acyl-carrier protein] + NADP+ <=> 3-Oxooctanoyl-[acp] + NADPH + H+ (R04536, EC 1.1.1.100). Catalysed by 3-oxoacyl-[acyl-carrier protein] reductase: T479_04885, T479_05405, T479_08025, T479_20690, T479_10540, T479_22575, fabG, T479_04175.
(11) (3R)-3-Hydroxyoctanoyl-[acyl-carrier protein] <=> trans-Oct-2-enoyl-[acp]. (3R)-3-Hydroxyoctanoyl-[acyl-carrier protein] <=> trans-Oct-2-enoyl-[acp] + H2O (R04537, EC 4.2.1.59). Catalysed by 3-hydroxyacyl-[acyl-carrier-protein] dehydratase: T479_02890.
(12) trans-Oct-2-enoyl-[acp] <=> Octanoyl-[acp]. Octanoyl-[acp] + NAD+ <=> trans-Oct-2-enoyl-[acp] + NADH + H+ (R04958, EC 1.3.1.9). Catalysed by enoyl-[acyl-carrier protein] reductase I: T479_07325. Alternatively: Octanoyl-[acp] + NADP+ <=> trans-Oct-2-enoyl-[acp] + NADPH + H+ (R04959, EC 1.3.1.10). Catalysed by enoyl-[acyl-carrier protein] reductase I: T479_07325.
(13) Octanoyl-[acp] + Malonyl-[acyl-carrier protein] => 3-Oxodecanoyl-[acp]. Octanoyl-[acp] + Malonyl-[acyl-carrier protein] <=> 3-Oxodecanoyl-[acp] + CO2 + Acyl-carrier protein (R04960, EC 2.3.1.179). Catalysed by 3-oxoacyl-[acyl-carrier-protein] synthase II: T479_03515, T479_16650.
(14) 3-Oxodecanoyl-[acp] <=> (3R)-3-Hydroxydecanoyl-[acyl-carrier protein]. (3R)-3-Hydroxydecanoyl-[acyl-carrier protein] + NADP+ <=> 3-Oxodecanoyl-[acp] + NADPH (R04534, EC 1.1.1.100). Catalysed by 3-oxoacyl-[acyl-carrier protein] reductase: T479_04885, T479_05405, T479_08025, T479_20690, T479_10540, T479_22575, fabG, T479_04175.
(15) (3R)-3-Hydroxydecanoyl-[acyl-carrier protein] <=> trans-Dec-2-enoyl-[acp]. (3R)-3-Hydroxydecanoyl-[acyl-carrier protein] <=> trans-Dec-2-enoyl-[acp] + H2O (R04535, EC 4.2.1.59). Catalysed by 3-hydroxyacyl-[acyl-carrier-protein] dehydratase: T479_02890.
(16) trans-Dec-2-enoyl-[acp] <=> Decanoyl-[acp]. Decanoyl-[acp] + NAD+ <=> trans-Dec-2-enoyl-[acp] + NADH + H+ (R04961, EC 1.3.1.9). Catalysed by enoyl-[acyl-carrier protein] reductase I: T479_07325. Alternatively: Decanoyl-[acp] + NADP+ <=> trans-Dec-2-enoyl-[acp] + NADPH + H+ (R04962, EC 1.3.1.10). Catalysed by enoyl-[acyl-carrier protein] reductase I: T479_07325.
(17) Decanoyl-[acp] + Malonyl-[acyl-carrier protein] => 3-Oxododecanoyl-[acp]. Decanoyl-[acp] + Malonyl-[acyl-carrier protein] <=> 3-Oxododecanoyl-[acp] + CO2 + Acyl-carrier protein (R04963, EC 2.3.1.179). Catalysed by 3-oxoacyl-[acyl-carrier-protein] synthase II: T479_03515, T479_16650.
(18) 3-Oxododecanoyl-[acp] <=> (3R)-3-Hydroxydodecanoyl-[acyl-carrier protein]. (3R)-3-Hydroxydodecanoyl-[acyl-carrier protein] + NADP+ <=> 3-Oxododecanoyl-[acp] + NADPH + H+ (R04964, EC 1.1.1.100). Catalysed by 3-oxoacyl-[acyl-carrier protein] reductase: T479_04885, T479_05405, T479_08025, T479_20690, T479_10540, T479_22575, fabG, T479_04175.
(19) (3R)-3-Hydroxydodecanoyl-[acyl-carrier protein] <=> trans-Dodec-2-enoyl-[acp]. (3R)-3-Hydroxydodecanoyl-[acyl-carrier protein] <=> trans-Dodec-2-enoyl-[acp] + H2O (R04965, EC 4.2.1.59). Catalysed by 3-hydroxyacyl-[acyl-carrier-protein] dehydratase: T479_02890.
(20) trans-Dodec-2-enoyl-[acp] <=> Dodecanoyl-[acyl-carrier protein]. Dodecanoyl-[acyl-carrier protein] + NAD+ <=> trans-Dodec-2-enoyl-[acp] + NADH + H+ (R04724, EC 1.3.1.9). Catalysed by enoyl-[acyl-carrier protein] reductase I: T479_07325. Alternatively: Dodecanoyl-[acyl-carrier protein] + NADP+ <=> trans-Dodec-2-enoyl-[acp] + NADPH + H+ (R04725, EC 1.3.1.10). Catalysed by enoyl-[acyl-carrier protein] reductase I: T479_07325.
(21) Dodecanoyl-[acyl-carrier protein] + Malonyl-[acyl-carrier protein] => 3-Oxotetradecanoyl-[acp]. Dodecanoyl-[acyl-carrier protein] + Malonyl-[acyl-carrier protein] <=> 3-Oxotetradecanoyl-[acp] + CO2 + Acyl-carrier protein (R04726, EC 2.3.1.179). Catalysed by 3-oxoacyl-[acyl-carrier-protein] synthase II: T479_03515, T479_16650.
(22) 3-Oxotetradecanoyl-[acp] <=> (3R)-3-Hydroxytetradecanoyl-[acyl-carrier protein]. (3R)-3-Hydroxytetradecanoyl-[acyl-carrier protein] + NADP+ <=> 3-Oxotetradecanoyl-[acp] + NADPH + H+ (R04566, EC 1.1.1.100). Catalysed by 3-oxoacyl-[acyl-carrier protein] reductase: T479_04885, T479_05405, T479_08025, T479_20690, T479_10540, T479_22575, fabG, T479_04175.
(23) (3R)-3-Hydroxytetradecanoyl-[acyl-carrier protein] <=> trans-Tetradec-2-enoyl-[acp]. (3R)-3-Hydroxytetradecanoyl-[acyl-carrier protein] <=> trans-Tetradec-2-enoyl-[acp] + H2O (R04568, EC 4.2.1.59). Catalysed by 3-hydroxyacyl-[acyl-carrier-protein] dehydratase: T479_02890.
(24) trans-Tetradec-2-enoyl-[acp] <=> Tetradecanoyl-[acp]. Tetradecanoyl-[acp] + NAD+ <=> trans-Tetradec-2-enoyl-[acp] + NADH + H+ (R04966, EC 1.3.1.9). Catalysed by enoyl-[acyl-carrier protein] reductase I: T479_07325. Alternatively: Tetradecanoyl-[acp] + NADP+ <=> trans-Tetradec-2-enoyl-[acp] + NADPH + H+ (R04967, EC 1.3.1.10). Catalysed by enoyl-[acyl-carrier protein] reductase I: T479_07325.
(25) Tetradecanoyl-[acp] + Malonyl-[acyl-carrier protein] => 3-Oxohexadecanoyl-[acp]. Tetradecanoyl-[acp] + Malonyl-[acyl-carrier protein] <=> 3-Oxohexadecanoyl-[acp] + CO2 + Acyl-carrier protein (R04968, EC 2.3.1.179). Catalysed by 3-oxoacyl-[acyl-carrier-protein] synthase II: T479_03515, T479_16650.
(26) 3-Oxohexadecanoyl-[acp] <=> (3R)-3-Hydroxypalmitoyl-[acyl-carrier protein]. (3R)-3-Hydroxypalmitoyl-[acyl-carrier protein] + NADP+ <=> 3-Oxohexadecanoyl-[acp] + NADPH + H+ (R04543, EC 1.1.1.100). Catalysed by 3-oxoacyl-[acyl-carrier protein] reductase: T479_04885, T479_05405, T479_08025, T479_20690, T479_10540, T479_22575, fabG, T479_04175.
(27) (3R)-3-Hydroxypalmitoyl-[acyl-carrier protein] <=> trans-Hexadec-2-enoyl-[acp]. (3R)-3-Hydroxypalmitoyl-[acyl-carrier protein] <=> trans-Hexadec-2-enoyl-[acp] + H2O (R04544, EC 4.2.1.59). Catalysed by 3-hydroxyacyl-[acyl-carrier-protein] dehydratase: T479_02890.
(28) trans-Hexadec-2-enoyl-[acp] <=> Hexadecanoyl-[acp]. Hexadecanoyl-[acp] + NAD+ <=> trans-Hexadec-2-enoyl-[acp] + NADH + H+ (R04969, EC 1.3.1.9). Catalysed by enoyl-[acyl-carrier protein] reductase I: T479_07325. Alternatively: Hexadecanoyl-[acp] + NADP+ <=> trans-Hexadec-2-enoyl-[acp] + NADPH + H+ (R04970, EC 1.3.1.10). Catalysed by enoyl-[acyl-carrier protein] reductase I: T479_07325.

Reaction sequence 2 (genes listed for only part of it):
(1) Acetyl-CoA <=> Malonyl-CoA. ATP + Acetyl-CoA + HCO3- <=> ADP + Orthophosphate + Malonyl-CoA (R00742, EC 6.4.1.2). Catalysed by acetyl-CoA carboxylase, biotin carboxylase subunit: T479_02230, T479_14280; acetyl-CoA carboxylase carboxyl transferase subunit alpha: T479_17545; acetyl-CoA carboxylase carboxyl transferase subunit beta: T479_10675, T479_17550; acetyl-CoA carboxylase biotin carboxyl carrier protein: T479_02235, T479_14285.
(2) Malonyl-CoA => Malonyl-[acyl-carrier protein]. Malonyl-CoA + Acyl-carrier protein <=> CoA + Malonyl-[acyl-carrier protein] (R01626, EC 2.3.1.39). Catalysed by [acyl-carrier-protein] S-malonyltransferase: T479_04880.
(3) From the substrate of step 1: Acetyl-CoA => Acetyl-[acyl-carrier protein]. Reaction R01624. No gene is listed for this step.
(4) Acetyl-[acyl-carrier protein] + Malonyl-[acyl-carrier protein] => Acetoacetyl-[acp]. Reaction R04355 (T479_03515, T479_16650), as in step 1 of reaction sequence 1.
* Alternative to steps 3-4: Acetyl-CoA + Malonyl-[acyl-carrier protein] => Acetoacetyl-[acp]. Acetyl-CoA + Malonyl-[acyl-carrier protein] <=> Acetoacetyl-[acp] + CoA + CO2 (R10707, EC 2.3.1.180). Catalysed by 3-oxoacyl-[acyl-carrier-protein] synthase III: T479_03510, T479_10530.

Further reactions:
* Hexadecanoic acid => Palmitoyl-CoA. ATP + Hexadecanoic acid + CoA <=> AMP + Palmitoyl-CoA + Diphosphate (R01280, EC 6.2.1.3). Catalysed by long-chain-fatty-acid---CoA ligase: T479_17195, T479_20585, T479_19435.
* Acyl-[acyl-carrier protein] + Malonyl-[acyl-carrier protein] => 3-Oxoacyl-[acyl-carrier protein]. Acyl-[acyl-carrier protein] + Malonyl-[acyl-carrier protein] <=> 3-Oxoacyl-[acyl-carrier protein] + CO2 + Acyl-carrier protein (R02768, EC 2.3.1.179). Catalysed by 3-oxoacyl-[acyl-carrier-protein] synthase II: T479_03515, T479_16650.
* 3-Oxoacyl-[acyl-carrier protein] <=> (3R)-3-Hydroxyacyl-[acyl-carrier protein]. (3R)-3-Hydroxyacyl-[acyl-carrier protein] + NADP+ <=> 3-Oxoacyl-[acyl-carrier protein] + NADPH + H+ (R02767, EC 1.1.1.100). Catalysed by 3-oxoacyl-[acyl-carrier protein] reductase: T479_04885, T479_05405, T479_08025, T479_20690, T479_10540, T479_22575, fabG, T479_04175.
* (3R)-3-Hydroxyacyl-[acyl-carrier protein] <=> trans-2,3-Dehydroacyl-[acyl-carrier protein]. (3R)-3-Hydroxyacyl-[acyl-carrier protein] <=> trans-2,3-Dehydroacyl-[acyl-carrier protein] + H2O (R10208, EC 4.2.1.59). Catalysed by 3-hydroxyacyl-[acyl-carrier-protein] dehydratase: T479_02890.
* trans-2,3-Dehydroacyl-[acyl-carrier protein] <=> Acyl-[acyl-carrier protein]. Acyl-[acyl-carrier protein] + NAD+ <=> trans-2,3-Dehydroacyl-[acyl-carrier protein] + NADH + H+ (R01403, EC 1.3.1.9). Catalysed by enoyl-[acyl-carrier protein] reductase I: T479_07325.
* trans-2,3-Dehydroacyl-[acyl-carrier protein] <=> Acyl-[acyl-carrier protein]. Acyl-[acyl-carrier protein] + NADP+ <=> trans-2,3-Dehydroacyl-[acyl-carrier protein] + NADPH + H+ (R01404, EC 1.3.1.10). Catalysed by enoyl-[acyl-carrier protein] reductase I: T479_07325.
* Hexadecanoyl-[acp] + Malonyl-[acyl-carrier protein] => 3-Oxostearoyl-[acp]. Hexadecanoyl-[acp] + Malonyl-[acyl-carrier protein] <=> 3-Oxostearoyl-[acp] + Acyl-carrier protein + CO2 (R07762, EC 2.3.1.179). Catalysed by 3-oxoacyl-[acyl-carrier-protein] synthase II: T479_03515, T479_16650.
* 3-Oxostearoyl-[acp] <=> (3R)-3-Hydroxyoctadecanoyl-[acyl-carrier protein]. 3-Oxostearoyl-[acp] + NADPH + H+ <=> (3R)-3-Hydroxyoctadecanoyl-[acyl-carrier protein] + NADP+ (R07763, EC 1.1.1.100). Catalysed by 3-oxoacyl-[acyl-carrier protein] reductase: T479_04885, T479_05405, T479_08025, T479_20690, T479_10540, T479_22575, fabG, T479_04175.
* (3R)-3-Hydroxyoctadecanoyl-[acyl-carrier protein] <=> (2E)-Octadecenoyl-[acp]. (3R)-3-Hydroxyoctadecanoyl-[acyl-carrier protein] <=> (2E)-Octadecenoyl-[acp] + H2O (R07764, EC 2.3.1.-, 4.2.1.-). Catalysed by 3-hydroxyacyl-[acyl-carrier-protein] dehydratase: T479_02890.
* (2E)-Octadecenoyl-[acp] <=> Octadecanoyl-[acyl-carrier protein]. (2E)-Octadecenoyl-[acp] + NADH + H+ <=> Octadecanoyl-[acyl-carrier protein] + NAD+ (R07765, EC 1.3.1.9). Catalysed by enoyl-[acyl-carrier protein] reductase I: T479_07325.
* Long-chain fatty acid => Long-chain acyl-CoA. ATP + Long-chain fatty acid + CoA <=> AMP + Diphosphate + Long-chain acyl-CoA (R00390, EC 6.2.1.3). Catalysed by long-chain-fatty-acid---CoA ligase: T479_17195, T479_20585, T479_19435.

This pathway is Fatty acid biosynthesis - Lysinibacillus varians.
KEGG pathway lgy00061
Class: Metabolism > Lipid metabolism

Modules complete in this genome:
* beta-Oxidation, acyl-CoA synthesis (M00086)
* Fatty acid biosynthesis, initiation (M00082)
* Fatty acid biosynthesis, elongation (M00083)
